A KEGG organism pathway
Organism: Pyrgilauda ruficollis (rufous-necked snowfinch) (Eukaryotes > Animals > Birds > Passeriformes)
Derived from the reference map by orthology, which does not show that the pathway is active here.

Reactions
- UDP-alpha-D-galactose + Procollagen 5-hydroxy-L-lysine <=> UDP + 5-(D-Galactosyloxy)-L-lysine-procollagen (R03380, EC 2.4.1.50). Catalysed by collagen beta-1,O-galactosyltransferase: COLGALT2 (121360111), 121364727.
- UDP-N-acetyl-D-galactosamine + [Protein]-L-serine <=> UDP + Tn antigen (R05907, EC 2.4.1.41). Catalysed by polypeptide N-acetylgalactosaminyltransferase: GALNT16 (121349532), GALNT5 (121352764), GALNT15 (121352972), GALNT13 (121353451), GALNT2 (121354316), GALNT6 (121355271), GALNT3 (121356651), GALNT14 (121357067), GALNT4 (121357232), GALNT1 (121358063), GALNT12 (121358442), GALNT7 (121360362), 121360383, GALNT10 (121361367), GALNT17 (121362963), GALNT18 (121363326), GALNT9 (121364971), GALNT11 (121365528).
- UDP-D-galactose + Tn antigen <=> UDP + Thomsen-Friedenreich antigen (R05908, EC 2.4.1.122). Catalysed by glycoprotein-N-acetylgalactosamine 3-beta-galactosyltransferase: C1GALT1 (121352968), 121356355; C1GALT1-specific chaperone 1: C1GALT1C1 (121363251).
- Dolichyl phosphate D-mannose + [Protein]-L-serine <=> Dolichyl phosphate + G13027 (R07620, EC 2.4.1.109). Catalysed by dolichyl-phosphate-mannose-protein mannosyltransferase: POMT2 (121355950), POMT1 (121357578).
- UDP-D-xylose + G13051 <=> UDP + G03532 (R09290, EC 2.4.2.42). Catalysed by UDP-D-xylose:beta-D-glucoside alpha-1,3-D-xylosyltransferase: GXYLT2 (121352391), GXYLT1 (121352561).
- GDP-L-fucose + [Protein]-L-serine <=> GDP + G13052 (R09295, EC 2.4.1.221). Catalysed by peptide-O-fucosyltransferase: POFUT1 (121348602), POFUT2 (121360468).
- UDP-N-acetyl-D-glucosamine + G13052 <=> UDP + G13053 (R09296, EC 2.4.1.222). Catalysed by fringe: LFNG (121350779), RFNG (121352781), MFNG (121361163).
- CMP-N-acetylneuraminate + G13054 <=> CMP + G05914 (R09297, EC 2.4.3.6). Catalysed by N-acetyllactosaminide alpha-2,3-sialyltransferase (sialyltransferase 6): ST3GAL3 (121362161).
- CMP-N-acetylneuraminate + G13054 <=> CMP + G10982 (R09298, EC 2.4.3.1). Catalysed by beta-galactoside alpha-2,6-sialyltransferase (sialyltransferase 1): ST6GAL1 (121364093); beta-galactoside alpha-2,6-sialyltransferase (sialyltransferase 2): ST6GAL2 (121354112).
- UDP-D-galactose + G13053 <=> UDP + G13054 (R09299, EC 2.4.1.-). Catalysed by beta-1,4-galactosyltransferase 1: B4GALT1 (121363773); beta-1,4-galactosyltransferase 2: B4GALT2 (121361933); beta-1,4-galactosyltransferase 3: 121351698, B4GALT3 (121361271).
- UDP-N-acetyl-D-glucosamine + [Protein]-L-serine <=> UDP + G12573 (R09304, EC 2.4.1.255). Catalysed by protein O-GlcNAc transferase: OGT (121363213); EGF domain-specific O-GlcNAc transferase: EOGT (121351521).
- UDP-D-glucose + [Protein]-L-serine <=> UDP + G13051 (R09315, EC 2.4.1.376). Catalysed by EGF-domain serine glucosyl/xylosyltransferase: POGLUT1 (121360388).
- UDP-D-glucose + G13052 <=> UDP + G10981 (R09316, EC 2.4.1.-). Catalysed by UDP-glucose:O-linked fucose beta-1,3-glucosyltransferase: B3GLCT (121364269).
- UDP-D-xylose + G03532 <=> UDP + G10913 (R12637, EC 2.4.2.62). Catalysed by xylosyl alpha-1,3-xylosyltransferase: XXYLT1 (121357943).

Other genes on the map
- POFUT3 (121355686): alpha-(1,3)-fucosyltransferase 10 [K09669; EC 2.4.1.221]
- POFUT4 (121357194): alpha-(1,3)-fucosyltransferase 11 [K11257; EC 2.4.1.221]

Name of this pathway: Other types of O-glycan biosynthesis - Pyrgilauda ruficollis (rufous-necked snowfinch)
KEGG pathway pruf00514
Class: Metabolism > Glycan biosynthesis and metabolism

O-linked glycosylation is the attachment of monosaccharides to the hydroxyl groups of amino acids, mostly serine and threonine, and is found in eukaryotes, archaea and bacteria. O-glycans exhibit diverse types of modifications where the innermost monosaccharide is N-acetylgalactosamine (map00512), mannose in mammals (map00515), and others (this map) including N-acetylglucosamine, fucose, glucose, galactose, mannose in yeast and arabinose in plants.
